# RNA biosynthesis > RNA polymerase I-dependent transcription

Organism: Trochodendron aralioides
Source: MapMan bin assignment (PLAZA 5.0)

RNA biosynthesis > RNA polymerase I-dependent transcription > basal transcription factor (TFIa/RRN3) (2):
TAR376G1176, TAR381G1444

RNA biosynthesis > RNA polymerase I-dependent transcription > transcription initiation factor (BRP1) (2):
- TAR628G1576
- TAR628G1642

RNA biosynthesis > RNA polymerase I-dependent transcription > transcription initiation factor (CCG/MEE12) (1):
- TAR629G1399

RNA biosynthesis > RNA polymerase I-dependent transcription > CCG-interacting transcriptional regulator (CBP) (2):
TAR381G0443 TAR625G0716

RNA biosynthesis > RNA polymerase I-dependent transcription > TFIf basal transcription factor heterodimer (4):
- TAR371G1010
- TAR371G1211
- TAR375G0086
- TAR629G1598

RNA biosynthesis > RNA polymerase I-dependent transcription > transcription termination factor (TTF1) (1):
TAR626G0419

Identifier: 15.2
Parent bin: RNA biosynthesis
Child terms with annotated genes: RNA biosynthesis > RNA polymerase I-dependent transcription > basal transcription factor (TFIa/RRN3) (2); RNA biosynthesis > RNA polymerase I-dependent transcription > transcription initiation factor (BRP1) (2); RNA biosynthesis > RNA polymerase I-dependent transcription > transcription initiation factor (CCG/MEE12) (1); RNA biosynthesis > RNA polymerase I-dependent transcription > CCG-interacting transcriptional regulator (CBP) (2); RNA biosynthesis > RNA polymerase I-dependent transcription > TFIf basal transcription factor heterodimer (4); RNA biosynthesis > RNA polymerase I-dependent transcription > transcription termination factor (TTF1) (1)
